Organism: Tenacibaculum gallaicum. Proteins placed by automatic annotation (unreviewed entries).

Sub-pathway: 1,4-dihydroxy-2-naphthoate from chorismate
Step 2 of 7: 2-succinyl-5-enolpyruvyl-6-hydroxy-3-cyclohexene-1-carboxylic-acid synthase (EC 2.2.1.9). Genes: menD (C7448_11237, A0A3E0HFE5)
  isochorismate + 2-oxoglutarate + H(+) = 5-enolpyruvoyl-6-hydroxy-2-succinyl-cyclohex-3-ene-1-carboxylate + CO2 [RHEA:25593]
Step 6 of 7: 1,4-dihydroxy-2-naphthoyl-CoA synthase (EC 4.1.3.36). Genes: menB (C7448_11234, A0A3E0HFF6)
  2-succinylbenzoyl-CoA + H(+) = 1,4-dihydroxy-2-naphthoyl-CoA + H2O [RHEA:26562]

Pathway: 1,4-dihydroxy-2-naphthoate biosynthesis (quinol/quinone metabolism) in Tenacibaculum gallaicum.
